Lactobacillus parakefiri strain KR (Tjmoutinho/Lactobacillus): Glycine, serine and threonine metabolism
Organism: Lentilactobacillus parakefiri
17 reactions and 30 genes.
The model file names no subsystems; reactions are grouped by the subsystem or pathway that their identifiers have in BiGG, VMH, KEGG or MetaCyc, so a group may be only a fragment of its pathway.

1. ATP:L-aspartate 4-phosphotransferase (rxn00337_c), EC 2.7.2.4
   ATP + L-Aspartate <-> ADP + 4-Phospho-L-aspartate  (cytosol)
   Genes: (152332_._5_._peg_._1991 or 152332_._5_._peg_._879) or 152332_._5_._peg_._1121

2. L-Aspartate-4-semialdehyde:NADP+ oxidoreductase (phosphorylating) (rxn01643_c), EC 1.2.1.11
   NADPH + H+ + 4-Phospho-L-aspartate -> NADP + Phosphate + L-Aspartate4-semialdehyde  (cytosol)
   Genes: 152332_._5_._peg_._1983 or 152332_._5_._peg_._1983

3. L-Homoserine:NAD+ oxidoreductase (rxn01301_c), EC 1.1.1.3
   NAD + L-Homoserine <-> NADH + H+ + L-Aspartate4-semialdehyde  (cytosol)
   Genes: 152332_._5_._peg_._878 or 152332_._5_._peg_._878

4. L-Homoserine:NADP+ oxidoreductase (rxn01302_c), EC 1.1.1.3
   NADP + L-Homoserine <-> NADPH + H+ + L-Aspartate4-semialdehyde  (cytosol)
   Genes: 152332_._5_._peg_._878 or 152332_._5_._peg_._878

5. ATP:(R)-glycerate 3-phosphotransferase (rxn01102_c), EC 2.7.1.31
   ATP + Glycerate <-> ADP + H+ + 3-Phosphoglycerate  (cytosol)
   Genes: 152332_._5_._peg_._2419 or 152332_._5_._peg_._183

6. 3-Phospho-D-glycerate:NAD+ 2-oxidoreductase (rxn01101_c), EC 1.1.1.95
   NAD + 3-Phosphoglycerate <-> NADH + H+ + 3-Phosphonooxypyruvate  (cytosol)
   Genes: 152332_._5_._peg_._1452 or 152332_._5_._peg_._1494 or 152332_._5_._peg_._1510 or 152332_._5_._peg_._2178 or 152332_._5_._peg_._2365 or 152332_._5_._peg_._2519

7. 3-Phosphoserine:2-oxoglutarate aminotransferase (rxn02914_c), EC 2.6.1.52
   2-Oxoglutarate + phosphoserine <-> L-Glutamate + 3-Phosphonooxypyruvate  (cytosol)
   Genes: 152332_._5_._peg_._1451

8. ATP:L-homoserine O-phosphotransferase (rxn01300_c), EC 2.7.1.39
   ATP + L-Homoserine <-> ADP + H+ + O-Phospho-L-homoserine  (cytosol)
   Genes: 152332_._5_._peg_._1208 or 152332_._5_._peg_._876

9. O-phospho-L-homoserine phosphate-lyase (adding water;L-threonine-forming) (rxn01069_c), EC 4.2.3.1, 4.2.99.2
   H2O + O-Phospho-L-homoserine -> Phosphate + L-Threonine  (cytosol)
   Genes: 152332_._5_._peg_._877

10. rxn12191 (rxn12191_c), EC 1.1.1.-, 1.1.1.1
   NADP + Choline <-> NADPH + H+ + Betaine aldehyde  (cytosol)
   Genes: 152332_._5_._peg_._1092 or 152332_._5_._peg_._11 or 152332_._5_._peg_._1160 or 152332_._5_._peg_._1495 or 152332_._5_._peg_._2279 or 152332_._5_._peg_._373

11. choline dehydrogenase (rxn10770_c), EC 1.1.1.1
   NAD + Choline <-> NADH + H+ + Betaine aldehyde  (cytosol)
   Genes: 152332_._5_._peg_._1092 or 152332_._5_._peg_._11 or 152332_._5_._peg_._1160 or 152332_._5_._peg_._1495 or 152332_._5_._peg_._2279 or 152332_._5_._peg_._373

12. L-cystathionine cysteine-lyase (deaminating; 2-oxobutanoate-forming) (rxn00742_c), EC 4.4.1.1
   H2O + Cystathionine -> NH3 + L-Cysteine + 2-Oxobutyrate  (cytosol)
   Genes: 152332_._5_._peg_._233

13. D-serine ammonia-lyase (rxn00166_c), EC 4.3.1.18
   D-Serine -> NH3 + Pyruvate  (cytosol)
   Genes: 152332_._5_._peg_._178

14. S-Adenosyl-L-methionine:glycine N-methyltransferase (rxn00270_c), EC 2.1.1.156, 2.1.1.162, 2.1.1.20
   S-Adenosyl-homocysteine + H+ + Sarcosine -> S-Adenosyl-L-methionine + Glycine  (cytosol)

15. 5,10-Methylenetetrahydrofolate:glycine hydroxymethyltransferase (rxn00692_c), EC 2.1.2.1
   H2O + Glycine + 5-10-Methylenetetrahydrofolate <-> L-Serine + Tetrahydrofolate  (cytosol)
   Genes: 152332_._5_._peg_._795

16. L-serine hydro-lyase [adding 1-C-(indol-3-yl)glycerol 3-phosphate; L-tryptophan and glyceraldehyde-3-phosphate-forming] (rxn01964_c), EC 4.2.1.20
   L-Serine + Indoleglycerol phosphate -> H2O + L-Tryptophan + Glyceraldehyde3-phosphate  (cytosol)
   Genes: (152332_._5_._peg_._274 and 152332_._5_._peg_._275) or 152332_._5_._peg_._887

17. S-aminomethyldihydrolipoylprotein:(6S)-tetrahydrofolate aminomethyltransferase (ammonia-forming) (rxn06600_c), EC 2.1.2.10
   Tetrahydrofolate + S-Aminomethyldihydrolipoylprotein -> NH3 + 5-10-Methylenetetrahydrofolate + Dihydrolipolprotein  (cytosol)
   Genes: 152332_._5_._peg_._1621